Organism: Paenirhodobacter enshiensis. Proteins placed by automatic annotation (unreviewed entries).

Member: ribonucleoside-diphosphate reductase (EC 1.17.4.1). Genes: CG50_13025 (A0A086Y4A3), CG50_13030 (A0A086Y4A4)
  a 2'-deoxyribonucleoside 5'-diphosphate + [thioredoxin]-disulfide + H2O = a ribonucleoside 5'-diphosphate + [thioredoxin]-dithiol [RHEA:23252]

Pathway: DNA replication (genetic information processing) in Paenirhodobacter enshiensis.
